L-homocysteine biosynthesis in Sulfodiicoccus acidiphilus

Class: Amino-acid biosynthesis. Proteins placed by automatic annotation (unreviewed entries).

Sub-pathway: L-homocysteine from S-adenosyl-L-homocysteine
Step 1 of 1: adenosylhomocysteinase (EC 3.13.2.1). Genes: ahcY (HS1genome_2329, A0A348B6Y8)
  S-adenosyl-L-homocysteine + H2O = L-homocysteine + adenosine [RHEA:21708]
